Pathway: Carotenoid biosynthesis - Agromyces aureus
KEGG pathway agy00906
Organism: Agromyces aureus (Prokaryotes > Bacteria > Actinomycetota > Agromyces)
The steps and any description are KEGG's general ones. This genome's genes are matched to them by orthology.
Class: Metabolism > Metabolism of terpenoids and polyketides

Reactions:
Geranylgeranyl diphosphate => Prephytoene diphosphate. 2 Geranylgeranyl diphosphate <=> Diphosphate + Prephytoene diphosphate (R02065, EC 2.5.1.32). Catalysed by 15-cis-phytoene synthase: ATC03_11705.
Prephytoene diphosphate => 15-cis-Phytoene. Prephytoene diphosphate <=> Diphosphate + 15-cis-Phytoene (R04218, EC 2.5.1.32). Catalysed by 15-cis-phytoene synthase: ATC03_11705.
Prephytoene diphosphate => 15-cis-Phytoene. Prephytoene diphosphate <=> all-trans-Phytoene + Diphosphate (R07270, EC 2.5.1.32). Catalysed by 15-cis-phytoene synthase: ATC03_11705.
